MapMan bin: Amino acid metabolism > biosynthesis > glutamate family > glutamate-derived amino acids > arginine > carbamoyl phosphate synthetase heterodimer > small subunit
Species: Solanum lycopersicum
Database: MapMan bin assignment (PLAZA 5.0)
Identifier: 4.1.1.1.2.1.2
Parent bin: Amino acid metabolism > biosynthesis > glutamate family > glutamate-derived amino acids > arginine > carbamoyl phosphate synthetase heterodimer

Genes assigned to this bin (1):
- LOC101258052 (carbamoyl phosphate synthase small chain, chloroplastic)
